Organism: Paraperlucidibaca baekdonensis. Proteins placed by automatic annotation (unreviewed entries).

Sub-pathway: menaquinol from 1,4-dihydroxy-2-naphthoate
Step 2 of 2: demethylmenaquinone methyltransferase (EC 2.1.1.163); 2-methoxy-6-polyprenyl-1,4-benzoquinol methylase (EC 2.1.1.201). Genes: ubiE (DFR26_0626, A0A3E0H9S0)
  a 2-demethylmenaquinol + S-adenosyl-L-methionine = a menaquinol + S-adenosyl-L-homocysteine + H(+) [RHEA:42640]
  a 2-methoxy-6-(all-trans-polyprenyl)benzene-1,4-diol + S-adenosyl-L-methionine = a 5-methoxy-2-methyl-3-(all-trans-polyprenyl)benzene-1,4-diol + S-adenosyl-L-homocysteine + H(+) [RHEA:28286]

Pathway: menaquinone biosynthesis (quinol/quinone metabolism) in Paraperlucidibaca baekdonensis.
